BGIOSGA002469 targets
Oryza sativa Indica Group, PlantRegMap

Method: promoter scan with the factor's binding motif, no further support

Genes with the motif in their promoter (526):
BGIOSGA000027, BGIOSGA000077, BGIOSGA000096, BGIOSGA000206, BGIOSGA000402, BGIOSGA000407, BGIOSGA000434, BGIOSGA000480, BGIOSGA000561, BGIOSGA000702, BGIOSGA000731, BGIOSGA000930, BGIOSGA001101, BGIOSGA001108, BGIOSGA001122, BGIOSGA001275, BGIOSGA001359, BGIOSGA001452, BGIOSGA001771, BGIOSGA001773, BGIOSGA001775, BGIOSGA001782, BGIOSGA001814, BGIOSGA001826, BGIOSGA001925,
BGIOSGA002149, BGIOSGA002309, BGIOSGA002424, BGIOSGA002448, BGIOSGA002462, BGIOSGA002628, BGIOSGA002857, BGIOSGA002916, BGIOSGA003074, BGIOSGA003137, BGIOSGA003141, BGIOSGA003148, BGIOSGA003196, BGIOSGA003265, BGIOSGA003273, BGIOSGA003333, BGIOSGA003435, BGIOSGA003519, BGIOSGA003531, BGIOSGA003561, BGIOSGA003563, BGIOSGA003580, BGIOSGA003628, BGIOSGA003663, BGIOSGA003664,
BGIOSGA003707, BGIOSGA003772, BGIOSGA003788, BGIOSGA003821, BGIOSGA003830, BGIOSGA003954, BGIOSGA003993, BGIOSGA004483, BGIOSGA004524, BGIOSGA004552, BGIOSGA004611, BGIOSGA004693, BGIOSGA004709, BGIOSGA004716, BGIOSGA004850, BGIOSGA004858, BGIOSGA004878, BGIOSGA004967, BGIOSGA005127, BGIOSGA005153, BGIOSGA005193, BGIOSGA005214, BGIOSGA005217, BGIOSGA005234, BGIOSGA005262,
BGIOSGA005293, BGIOSGA005552, BGIOSGA005579, BGIOSGA005608, BGIOSGA005803, BGIOSGA005836, BGIOSGA005864, BGIOSGA005886, BGIOSGA005974, BGIOSGA006036, BGIOSGA006212, BGIOSGA006297, BGIOSGA006377, BGIOSGA006562, BGIOSGA006572, BGIOSGA006721, BGIOSGA006837, BGIOSGA006856, BGIOSGA006922, BGIOSGA007063, BGIOSGA007119, BGIOSGA007138, BGIOSGA007189, BGIOSGA007202, BGIOSGA007467,
BGIOSGA007493, BGIOSGA007678, BGIOSGA007768, BGIOSGA007829, BGIOSGA007868, BGIOSGA007914, BGIOSGA007988, BGIOSGA008027, BGIOSGA008037, BGIOSGA008090, BGIOSGA008246, BGIOSGA008372, BGIOSGA008439, BGIOSGA008445, BGIOSGA008551, BGIOSGA008557, BGIOSGA008609, BGIOSGA008626, BGIOSGA008825, BGIOSGA008859, BGIOSGA009141, BGIOSGA009281, BGIOSGA009338, BGIOSGA009340, BGIOSGA009409,
BGIOSGA009432, BGIOSGA009437, BGIOSGA009498, BGIOSGA009530, BGIOSGA009612, BGIOSGA009879, BGIOSGA009880, BGIOSGA009994, BGIOSGA010028, BGIOSGA010029, BGIOSGA010138, BGIOSGA010139, BGIOSGA010205, BGIOSGA010293, BGIOSGA010330, BGIOSGA010404, BGIOSGA010409, BGIOSGA010422, BGIOSGA010428, BGIOSGA010463, BGIOSGA010561, BGIOSGA010569, BGIOSGA010574, BGIOSGA010595, BGIOSGA010739,
BGIOSGA010778, BGIOSGA010862, BGIOSGA010935, BGIOSGA010964, BGIOSGA010967, BGIOSGA011001, BGIOSGA011051, BGIOSGA011204, BGIOSGA011394, BGIOSGA011397, BGIOSGA011658, BGIOSGA011685, BGIOSGA012127, BGIOSGA012340, BGIOSGA012347, BGIOSGA012406, BGIOSGA012432, BGIOSGA012441, BGIOSGA012535, BGIOSGA012604, BGIOSGA012742, BGIOSGA012804, BGIOSGA013067, BGIOSGA013168, BGIOSGA013248,
BGIOSGA013275, BGIOSGA013336, BGIOSGA013490, BGIOSGA013495, BGIOSGA013535, BGIOSGA013573, BGIOSGA013764, BGIOSGA013822, BGIOSGA013857, BGIOSGA013918, BGIOSGA013993, BGIOSGA014043, BGIOSGA014180, BGIOSGA014348, BGIOSGA014382, BGIOSGA014445, BGIOSGA014473, BGIOSGA014481, BGIOSGA014524, BGIOSGA014610, BGIOSGA014657, BGIOSGA014815, BGIOSGA014825, BGIOSGA015120, BGIOSGA015343,
BGIOSGA015353, BGIOSGA015404, BGIOSGA015405, BGIOSGA015594, BGIOSGA015617, BGIOSGA015678, BGIOSGA015719, BGIOSGA015731, BGIOSGA015735, BGIOSGA015807, BGIOSGA015843, BGIOSGA015857, BGIOSGA016039, BGIOSGA016056, BGIOSGA016201, BGIOSGA016208, BGIOSGA016256, BGIOSGA016291, BGIOSGA016297, BGIOSGA016342, BGIOSGA016364, BGIOSGA016391, BGIOSGA016409, BGIOSGA016498, BGIOSGA016521,
BGIOSGA016530, BGIOSGA016533, BGIOSGA016786, BGIOSGA016918, BGIOSGA016990, BGIOSGA017001, BGIOSGA017088, BGIOSGA017111, BGIOSGA017231, BGIOSGA017255, BGIOSGA017282, BGIOSGA017319, BGIOSGA017632, BGIOSGA017791, BGIOSGA017839, BGIOSGA017857, BGIOSGA017949, BGIOSGA017959, BGIOSGA018000, BGIOSGA018228, BGIOSGA018229, BGIOSGA018244, BGIOSGA018245, BGIOSGA018347, BGIOSGA018410,
BGIOSGA018615, BGIOSGA018651, BGIOSGA018720, BGIOSGA018913, BGIOSGA018937, BGIOSGA018971, BGIOSGA019007, BGIOSGA019012, BGIOSGA019094, BGIOSGA019123, BGIOSGA019124, BGIOSGA019193, BGIOSGA019251, BGIOSGA019331, BGIOSGA019428, BGIOSGA019484, BGIOSGA019532, BGIOSGA019801, BGIOSGA020054, BGIOSGA020108, BGIOSGA020175, BGIOSGA020331, BGIOSGA020451, BGIOSGA020686, BGIOSGA020721,
BGIOSGA020738, BGIOSGA020743, BGIOSGA020815, BGIOSGA020878, BGIOSGA020939, BGIOSGA020972, BGIOSGA021098, BGIOSGA021145, BGIOSGA021219, BGIOSGA021222, BGIOSGA021247, BGIOSGA021278, BGIOSGA021282, BGIOSGA021294, BGIOSGA021448, BGIOSGA021523, BGIOSGA021632, BGIOSGA021636, BGIOSGA021767, BGIOSGA021799, BGIOSGA021804, BGIOSGA021843, BGIOSGA021910, BGIOSGA022103, BGIOSGA022104,
BGIOSGA022193, BGIOSGA022277, BGIOSGA022344, BGIOSGA022509, BGIOSGA022566, BGIOSGA022648, BGIOSGA022656, BGIOSGA022700, BGIOSGA022720, BGIOSGA022791, BGIOSGA022821, BGIOSGA022872, BGIOSGA022946, BGIOSGA023086, BGIOSGA023276, BGIOSGA023307, BGIOSGA023506, BGIOSGA023508, BGIOSGA023725, BGIOSGA023753, BGIOSGA023756, BGIOSGA023805, BGIOSGA023858, BGIOSGA023957, BGIOSGA024106,
BGIOSGA024141, BGIOSGA024258, BGIOSGA024283, BGIOSGA024385, BGIOSGA024529, BGIOSGA024554, BGIOSGA024555, BGIOSGA024557, BGIOSGA024559, BGIOSGA024560, BGIOSGA024586, BGIOSGA024679, BGIOSGA025002, BGIOSGA025031, BGIOSGA025128, BGIOSGA025305, BGIOSGA025331, BGIOSGA025411, BGIOSGA025445, BGIOSGA025514, BGIOSGA025581, BGIOSGA025606, BGIOSGA025644, BGIOSGA026073, BGIOSGA026134,
BGIOSGA026151, BGIOSGA026277, BGIOSGA026419, BGIOSGA026639, BGIOSGA026648, BGIOSGA026775, BGIOSGA026875, BGIOSGA027000, BGIOSGA027066, BGIOSGA027128, BGIOSGA027169, BGIOSGA027235, BGIOSGA027344, BGIOSGA027345, BGIOSGA027429, BGIOSGA027573, BGIOSGA027685, BGIOSGA027687, BGIOSGA027701, BGIOSGA027820, BGIOSGA027834, BGIOSGA027908, BGIOSGA027916, BGIOSGA028057, BGIOSGA028058,
BGIOSGA028059, BGIOSGA028245, BGIOSGA028249, BGIOSGA028325, BGIOSGA028518, BGIOSGA028565, BGIOSGA028744, BGIOSGA028757, BGIOSGA028797, BGIOSGA028912, BGIOSGA028971, BGIOSGA028989, BGIOSGA029046, BGIOSGA029264, BGIOSGA029273, BGIOSGA029330, BGIOSGA029363, BGIOSGA029403, BGIOSGA029467, BGIOSGA029477, BGIOSGA029482, BGIOSGA029527, BGIOSGA029706, BGIOSGA029956, BGIOSGA030046,
BGIOSGA030088, BGIOSGA030146, BGIOSGA030289, BGIOSGA030788, BGIOSGA030985, BGIOSGA031006, BGIOSGA031051, BGIOSGA031163, BGIOSGA031181, BGIOSGA031188, BGIOSGA031194, BGIOSGA031405, BGIOSGA031445, BGIOSGA031571, BGIOSGA031574, BGIOSGA031596, BGIOSGA031604, BGIOSGA031628, BGIOSGA031638, BGIOSGA031641, BGIOSGA031721, BGIOSGA031751, BGIOSGA031849, BGIOSGA031890, BGIOSGA032006,
BGIOSGA032100, BGIOSGA032151, BGIOSGA032229, BGIOSGA032319, BGIOSGA032456, BGIOSGA032463, BGIOSGA032752, BGIOSGA032758, BGIOSGA033295, BGIOSGA033325, BGIOSGA033399, BGIOSGA033406, BGIOSGA033416, BGIOSGA033430, BGIOSGA033560, BGIOSGA033658, BGIOSGA033688, BGIOSGA033744, BGIOSGA033898, BGIOSGA033902, BGIOSGA033992, BGIOSGA034059, BGIOSGA034142, BGIOSGA034143, BGIOSGA034210,
BGIOSGA034294, BGIOSGA034327, BGIOSGA034336, BGIOSGA034378, BGIOSGA034414, BGIOSGA034459, BGIOSGA034501, BGIOSGA034507, BGIOSGA034644, BGIOSGA034832, BGIOSGA034834, BGIOSGA034868, BGIOSGA034872, BGIOSGA034889, BGIOSGA034906, BGIOSGA034934, BGIOSGA035024, BGIOSGA035086, BGIOSGA035092, BGIOSGA035094, BGIOSGA035128, BGIOSGA035138, BGIOSGA035156, BGIOSGA035309, BGIOSGA035426,
BGIOSGA035464, BGIOSGA035691, BGIOSGA035703, BGIOSGA035734, BGIOSGA035771, BGIOSGA035874, BGIOSGA035913, BGIOSGA035970, BGIOSGA036011, BGIOSGA036046, BGIOSGA036078, BGIOSGA036118, BGIOSGA036124, BGIOSGA036155, BGIOSGA036164, BGIOSGA036220, BGIOSGA036240, BGIOSGA036286, BGIOSGA036313, BGIOSGA036400, BGIOSGA036568, BGIOSGA036682, BGIOSGA036685, BGIOSGA036692, BGIOSGA036946,
BGIOSGA036986, BGIOSGA037177, BGIOSGA037343, BGIOSGA037364, BGIOSGA037502, BGIOSGA037529, BGIOSGA037584, BGIOSGA037624, BGIOSGA037719, BGIOSGA037754, BGIOSGA037756, BGIOSGA037831, BGIOSGA037883, BGIOSGA037980, BGIOSGA038025, BGIOSGA038041, BGIOSGA038172, BGIOSGA038223, BGIOSGA038979, BGIOSGA039153, BGIOSGA039683, BGIOSGA040014, BGIOSGA040031, BGIOSGA040262, BGIOSGA040408,
BGIOSGA040622
